Peroxisomal lipid metabolism

Organism: Saccharomyces cerevisiae
Source: Reactome R-SCE-390918; GO: fatty acid catabolic process (GO:0009062)

Inferred computationally, by protein orthology, from the curated human pathway; names of forms and residue numbers follow that pathway's proteins.

References, PMID: 16756494

Parent pathway: Fatty acid metabolism
Child pathways:
- Beta-oxidation of pristanoyl-CoA
- Alpha-oxidation of phytanate
- Beta-oxidation of very long chain fatty acids

Genes (sub-pathways included) (11): CAT2, ECI1, HFD1, POT1, POX1, PXA1, PXA2, PXP1, SPS19, TES1, YJR154W